One subsystem of EMBL GEMs Mycoplasma bovigenitalium 51080, a genome-scale metabolic model of Mycoplasma bovigenitalium 51080: 49 reactions and 16 genes.
The model file names no subsystems; reactions are grouped by the subsystem or pathway that their identifiers have in BiGG, VMH, KEGG or MetaCyc, so a group may be only a fragment of its pathway.

1. Adenylate kinase, EC 2.7.4.3
   AMP + ATP <-> 2 ADP  (cytosol)
   Genes: WP_004419377.1

2. Adentylate kinase (GTP), EC 2.7.4.4
   AMP + GTP <-> ADP + GDP  (cytosol)

3. Adentylate kinase (ITP)
   AMP + ITP <-> ADP + IDP  (cytosol)

4. Cytidylate kinase (CMP), EC 2.7.4.25
   ATP + CMP <-> ADP + CDP  (cytosol)
   Genes: WP_004421043.1

5. Cytidylate kinase (dCMP), EC 2.7.4.25
   ATP + DCMP <-> ADP + DCDP  (cytosol)
   Genes: WP_004421043.1

6. Deoxyadenylate kinase, EC 2.7.4.3
   ATP + DAMP <-> ADP + DADP  (cytosol)
   Genes: WP_004419377.1

7. Deoxyguanylate kinase (dGMP:ATP), EC 2.7.4.8
   ATP + DGMP <-> ADP + DGDP  (cytosol)
   Genes: WP_040539591.1

8. Nucleoside-diphosphate kinase (ATP:UDP), EC 2.7.4.6
   ATP + UDP <-> ADP + UTP  (cytosol)

9. Nicotinate-nucleotide adenylyltransferase, EC 2.7.7.18
   ATP + H+ + Nicotinate D-ribonucleotide <-> Deamino-NAD+ + Diphosphate  (cytosol)
   Genes: WP_004420419.1

10. 5'-nucleotidase (dUMP), EC 3.1.3.89
   DUMP + H2O -> Deoxyuridine + Phosphate  (cytosol)
   Genes: WP_004420656.1

11. Deoxyuridine phosphorylase, EC 2.4.2.4
   Deoxyuridine + Phosphate <-> 2-Deoxy-D-ribose 1-phosphate + Uracil  (cytosol)
   Genes: WP_004419279.1 or WP_004419281.1

12. Purine-nucleoside phosphorylase (Deoxyadenosine), EC 2.4.2.1
   Deoxyadenosine + Phosphate <-> 2-Deoxy-D-ribose 1-phosphate + Adenine  (cytosol)
   Genes: WP_004419281.1

13. Purine-nucleoside phosphorylase (Deoxyguanosine), EC 2.4.2.4
   Deoxyguanosine + Phosphate <-> 2-Deoxy-D-ribose 1-phosphate + Guanine  (cytosol)
   Genes: WP_004419281.1

14. Purine-nucleoside phosphorylase (Deoxyinosine), EC 2.4.2.4
   Deoxyinosine + Phosphate <-> 2-Deoxy-D-ribose 1-phosphate + Hypoxanthine  (cytosol)
   Genes: WP_004419281.1

15. Thymidine phosphorylase, EC 2.4.2.4
   Phosphate + Thymidine <-> 2-Deoxy-D-ribose 1-phosphate + Thymine  (cytosol)
   Genes: WP_004419279.1

16. Hypoxanthine phosphoribosyltransferase (Hypoxanthine), EC 2.4.2.8
   Hypoxanthine + 5-Phospho-alpha-D-ribose 1-diphosphate -> IMP + Diphosphate  (cytosol)
   Genes: WP_004419007.1

17. 5'-nucleotidase (IMP), EC 3.1.3.5
   H2O + IMP -> Inosine + Phosphate  (cytosol)
   Genes: WP_004420656.1

18. Purine-nucleoside phosphorylase (Inosine), EC 2.4.2.15
   Inosine + Phosphate <-> Hypoxanthine + Alpha-D-Ribose 1-phosphate  (cytosol)
   Genes: WP_004419281.1

19. Purine-nucleoside phosphorylase (Adenosine), EC 2.4.2.1
   Adenosine + Phosphate <-> Adenine + Alpha-D-Ribose 1-phosphate  (cytosol)
   Genes: WP_004419281.1

20. Adenine phosphoribosyltransferase, EC 2.4.2.8
   Adenine + 5-Phospho-alpha-D-ribose 1-diphosphate -> AMP + Diphosphate  (cytosol)
   Genes: WP_004420051.1

21. Purine-nucleoside phosphorylase (Guanosine), EC 2.4.2.15
   Guanosine + Phosphate <-> Guanine + Alpha-D-Ribose 1-phosphate  (cytosol)
   Genes: WP_004419281.1

22. Guanine phosphoribosyltransferase, EC 2.4.2.8
   Guanine + 5-Phospho-alpha-D-ribose 1-diphosphate -> GMP + Diphosphate  (cytosol)
   Genes: WP_004419007.1 or WP_004420051.1

23. Guanylate kinase (GMP:ATP), EC 2.7.4.8
   ATP + GMP <-> ADP + GDP  (cytosol)
   Genes: WP_040539591.1

24. 5'-nucleotidase (GMP), EC 3.1.3.5
   GMP + H2O -> Guanosine + Phosphate  (cytosol)
   Genes: WP_004420656.1

25. Purine-nucleoside phosphorylase (Xanthosine), EC 2.4.2.1
   Phosphate + Xanthosine <-> Alpha-D-Ribose 1-phosphate + Xanthine  (cytosol)
   Genes: WP_004419281.1

26. Pyrimidine-nucleoside phosphorylase (uracil), EC 2.4.2.3
   Phosphate + Uridine <-> Alpha-D-Ribose 1-phosphate + Uracil  (cytosol)
   Genes: WP_004419279.1

27. Uracil phosphoribosyltransferase, EC 2.4.2.9
   5-Phospho-alpha-D-ribose 1-diphosphate + Uracil -> Diphosphate + UMP  (cytosol)
   Genes: WP_004419498.1

28. 5'-nucleotidase (UMP), EC 3.1.3.5
   H2O + UMP -> Phosphate + Uridine  (cytosol)
   Genes: WP_004420656.1

29. UMP kinase, EC 2.7.4.4
   ATP + UMP <-> ADP + UDP  (cytosol)
   Genes: WP_004420610.1 or WP_004421043.1

30. Xanthine phosphoribosyltransferase, EC 2.4.2.8
   5-Phospho-alpha-D-ribose 1-diphosphate + Xanthine -> Diphosphate + Xanthosine 5'-phosphate  (cytosol)

31. 5'-nucleotidase (XMP), EC 3.1.3.5
   H2O + Xanthosine 5'-phosphate -> Phosphate + Xanthosine  (cytosol)
   Genes: WP_004420656.1

32. 5'-nucleotidase (dCMP), EC 3.1.3.89
   DCMP + H2O -> Deoxycytidine + Phosphate  (cytosol)
   Genes: WP_004420656.1

33. 5'-nucleotidase (CMP), EC 3.1.3.91
   CMP + H2O -> Cytidine + Phosphate  (cytosol)
   Genes: WP_004420656.1

34. Cytidine deaminase, EC 3.5.4.5
   Cytidine + H+ + H2O -> Ammonium + Uridine  (cytosol)
   Genes: WP_004421130.1

35. 5'-nucleotidase (dAMP), EC 3.1.3.89
   DAMP + H2O -> Deoxyadenosine + Phosphate  (cytosol)
   Genes: WP_004420656.1

36. Deoxyadenosine deaminase, EC 3.5.4.4
   Deoxyadenosine + H+ + H2O -> Deoxyinosine + Ammonium  (cytosol)

37. 5'-nucleotidase (AMP), EC 3.1.3.5
   AMP + H2O -> Adenosine + Phosphate  (cytosol)
   Genes: WP_004420656.1

38. Adenosine kinase, EC 2.7.1.74
   Adenosine + ATP -> ADP + AMP + H+  (cytosol)
   Genes: WP_004419005.1

39. 5'-nucleotidase (dGMP), EC 3.1.3.89
   DGMP + H2O -> Deoxyguanosine + Phosphate  (cytosol)
   Genes: WP_004420656.1

40. Nucleoside-triphosphatase (ITP), EC 3.6.1.5
   H2O + ITP -> H+ + IDP + Phosphate  (cytosol)
   Genes: WP_004421175.1

41. Nucleoside-triphosphatase (GTP), EC 3.6.5.6
   GTP + H2O -> GDP + H+ + Phosphate  (cytosol)
   Genes: WP_004421175.1

42. Nucleoside-triphosphatase (CTP), EC 3.6.1.5
   CTP + H2O -> CDP + H+ + Phosphate  (cytosol)
   Genes: WP_004421175.1

43. Ribonucleoside triphosphate reductase  GTP, EC 1.17.4.2
   GTP + Reduced thioredoxin -> DGTP + H2O + Oxidized thioredoxin  (cytosol)

44. Ribonucleoside triphosphate reductase  CTP, EC 1.17.4.2
   CTP + Reduced thioredoxin -> DCTP + H2O + Oxidized thioredoxin  (cytosol)

45. Thymidylate synthase, EC 2.1.1.45
   DUMP + 5,10-Methylenetetrahydrofolate -> 7,8-Dihydrofolate + DTMP  (cytosol)
   Genes: WP_004420904.1

46. DTMP kinase, EC 2.7.4.9
   ATP + DTMP <-> ADP + DTDP  (cytosol)
   Genes: WP_004420461.1

47. Nucleoside-diphosphate kinase (ATP:dTDP), EC 2.7.4.6
   ATP + DTDP <-> ADP + DTTP  (cytosol)

48. 5'-nucleotidase (dTMP), EC 3.1.3.89
   DTMP + H2O -> Phosphate + Thymidine  (cytosol)
   Genes: WP_004420656.1

49. Uridylate kinase (dUMP), EC 2.7.4.9
   ATP + DUMP <-> ADP + DUDP  (cytosol)
   Genes: WP_004420461.1 or WP_004420610.1 or WP_004421043.1

Subsystem: Nucleotide Salvage Pathway